N-acetylmuramate degradation in Micromonospora echinospora

Class: Amino-sugar metabolism. Proteins placed by automatic annotation (unreviewed entries).

Member: N-acetylmuramic acid 6-phosphate etherase (EC 4.2.1.126). Genes: murQ (GA0070618_3310, A0A1C4XSJ5)
  N-acetyl-D-muramate 6-phosphate + H2O = N-acetyl-D-glucosamine 6-phosphate + (R)-lactate [RHEA:26410]
